RNA processing > messenger ribonucleoparticle (mRNP) export > TREX-2 mRNP trafficking complex > scaffold component GANP/SAC3
Panicum hallii, MapMan bin assignment (PLAZA 5.0)

Identifier: 16.10.2.1
Parent bin: RNA processing > messenger ribonucleoparticle (mRNP) export > TREX-2 mRNP trafficking complex

Genes assigned to this bin (4):
- Pahal.2G469200
- Pahal.3G248400
- Pahal.5G100200
- Pahal.6G263700
